# Metabolism of xenobiotics by cytochrome P450 - Acanthopagrus latus (yellowfin seabream)
KEGG pathway alat00980
Organism: Acanthopagrus latus (yellowfin seabream) (Eukaryotes > Animals > Fishes > other Teleostei)
Projected from a reference pathway through KEGG orthologs, so not all of it need apply to this organism.
Class: Metabolism > Xenobiotics biodegradation and metabolism

Reactions
* (1R,2S)-Naphthalene 1,2-oxide => (1R)-Hydroxy-(2R)-glutathionyl-1,2-dihydronaphthalene. (1R,2S)-Naphthalene 1,2-oxide + Glutathione <=> (1R)-Hydroxy-(2R)-glutathionyl-1,2-dihydronaphthalene (R07002, EC 2.5.1.18). Catalysed by glutathione S-transferase: mgst3b (119005119), mgst2 (119007304), mgst3a (119010758), 119017088, 119017089, 119017090, 119017091, 119017093, 119017176, gstt2 (119019032), gstt1a (119020300), 119022685, gstt1b (119022745), 119033454, 119033790, gsta.1 (119033791); glutathione S-transferase kappa 1: 119006383.
* (1R,2S)-Naphthalene 1,2-oxide => 1,2-Dihydronaphthalene-1,2-diol. (1R,2S)-Naphthalene 1,2-oxide + H2O <=> 1,2-Dihydronaphthalene-1,2-diol (R07013, EC 3.3.2.9). Catalysed by microsomal epoxide hydrolase: ephx1 (119012274), 119033157, 119033158.
* 1,2-Dihydronaphthalene-1,2-diol => Naphthalene-1,2-diol. 1,2-Dihydronaphthalene-1,2-diol + NADP+ <=> Naphthalene-1,2-diol + NADPH + H+ (R07015, EC 1.3.1.20). Catalysed by dihydrodiol dehydrogenase / D-xylose 1-dehydrogenase (NADP): 119017704, 119017706, 119018266, 119026305.
* (1S,2R)-Naphthalene 1,2-oxide => (1R)-Glutathionyl-(2R)-hydroxy-1,2-dihydronaphthalene. (1S,2R)-Naphthalene 1,2-oxide + Glutathione <=> (1R)-Glutathionyl-(2R)-hydroxy-1,2-dihydronaphthalene (R07003, EC 2.5.1.18). Catalysed by glutathione S-transferase: mgst3b, mgst2, mgst3a, 119017088, 119017089, 119017090, 119017091, 119017093, 119017176, gstt2, gstt1a, 119022685, gstt1b, 119033454, 119033790, gsta.1; glutathione S-transferase kappa 1: 119006383.
* (1S,2R)-Naphthalene 1,2-oxide => (1S)-Hydroxy-(2S)-glutathionyl-1,2-dihydronaphthalene. (1S,2R)-Naphthalene 1,2-oxide + Glutathione <=> (1S)-Hydroxy-(2S)-glutathionyl-1,2-dihydronaphthalene (R07004, EC 2.5.1.18). Catalysed by glutathione S-transferase: mgst3b, mgst2, mgst3a, 119017088, 119017089, 119017090, 119017091, 119017093, 119017176, gstt2, gstt1a, 119022685, gstt1b, 119033454, 119033790, gsta.1; glutathione S-transferase kappa 1: 119006383.
* (1S,2R)-Naphthalene 1,2-oxide => 1,2-Dihydronaphthalene-1,2-diol. (1S,2R)-Naphthalene 1,2-oxide + H2O <=> 1,2-Dihydronaphthalene-1,2-diol (R07014, EC 3.3.2.9). Catalysed by microsomal epoxide hydrolase: ephx1, 119033157, 119033158.
* 1-Nitronaphthalene-7,8-oxide => 1-Nitro-7-hydroxy-8-glutathionyl-7,8-dihydronaphthalene. 1-Nitronaphthalene-7,8-oxide + Glutathione <=> 1-Nitro-7-hydroxy-8-glutathionyl-7,8-dihydronaphthalene (R07023, EC 2.5.1.18). Catalysed by glutathione S-transferase: mgst3b, mgst2, mgst3a, 119017088, 119017089, 119017090, 119017091, 119017093, 119017176, gstt2, gstt1a, 119022685, gstt1b, 119033454, 119033790, gsta.1; glutathione S-transferase kappa 1: 119006383.
* 1-Nitronaphthalene-7,8-oxide => 1-Nitro-7-glutathionyl-8-hydroxy-7,8-dihydronaphthalene. 1-Nitronaphthalene-7,8-oxide + Glutathione <=> 1-Nitro-7-glutathionyl-8-hydroxy-7,8-dihydronaphthalene (R07024, EC 2.5.1.18). Catalysed by glutathione S-transferase: mgst3b, mgst2, mgst3a, 119017088, 119017089, 119017090, 119017091, 119017093, 119017176, gstt2, gstt1a, 119022685, gstt1b, 119033454, 119033790, gsta.1; glutathione S-transferase kappa 1: 119006383.
* 1-Nitronaphthalene-5,6-oxide => 1-Nitro-5-hydroxy-6-glutathionyl-5,6-dihydronaphthalene. 1-Nitronaphthalene-5,6-oxide + Glutathione <=> 1-Nitro-5-hydroxy-6-glutathionyl-5,6-dihydronaphthalene (R07025, EC 2.5.1.18). Catalysed by glutathione S-transferase: mgst3b, mgst2, mgst3a, 119017088, 119017089, 119017090, 119017091, 119017093, 119017176, gstt2, gstt1a, 119022685, gstt1b, 119033454, 119033790, gsta.1; glutathione S-transferase kappa 1: 119006383.
* 1-Nitronaphthalene-5,6-oxide => 1-Nitro-5-glutathionyl-6-hydroxy-5,6-dihydronaphthalene. 1-Nitronaphthalene-5,6-oxide + Glutathione <=> 1-Nitro-5-glutathionyl-6-hydroxy-5,6-dihydronaphthalene (R07026, EC 2.5.1.18). Catalysed by glutathione S-transferase: mgst3b, mgst2, mgst3a, 119017088, 119017089, 119017090, 119017091, 119017093, 119017176, gstt2, gstt1a, 119022685, gstt1b, 119033454, 119033790, gsta.1; glutathione S-transferase kappa 1: 119006383.
* 1-Nitronaphthalene-5,6-oxide => 1-Nitro-5,6-dihydroxy-dihydronaphthalene. 1-Nitronaphthalene-5,6-oxide + H2O <=> 1-Nitro-5,6-dihydroxy-dihydronaphthalene (R07027, EC 3.3.2.9). Catalysed by microsomal epoxide hydrolase: ephx1, 119033157, 119033158.
* Bromobenzene-3,4-oxide => 3,4-Dihydro-3-hydroxy-4-S-glutathionyl bromobenzene. Bromobenzene-3,4-oxide + Glutathione <=> 3,4-Dihydro-3-hydroxy-4-S-glutathionyl bromobenzene (R07069, EC 2.5.1.18). Catalysed by glutathione S-transferase: mgst3b, mgst2, mgst3a, 119017088, 119017089, 119017090, 119017091, 119017093, 119017176, gstt2, gstt1a, 119022685, gstt1b, 119033454, 119033790, gsta.1; glutathione S-transferase kappa 1: 119006383.
* Bromobenzene-3,4-oxide => Bromobenzene-3,4-dihydrodiol. Bromobenzene-3,4-oxide + H2O <=> Bromobenzene-3,4-dihydrodiol (R07071, EC 3.3.2.9). Catalysed by microsomal epoxide hydrolase: ephx1, 119033157, 119033158.
* Bromobenzene-2,3-oxide => 2,3-Dihydro-2-S-glutathionyl-3-hydroxy bromobenzene. Bromobenzene-2,3-oxide + Glutathione <=> 2,3-Dihydro-2-S-glutathionyl-3-hydroxy bromobenzene (R07070, EC 2.5.1.18). Catalysed by glutathione S-transferase: mgst3b, mgst2, mgst3a, 119017088, 119017089, 119017090, 119017091, 119017093, 119017176, gstt2, gstt1a, 119022685, gstt1b, 119033454, 119033790, gsta.1; glutathione S-transferase kappa 1: 119006383.
* Bromobenzene-2,3-oxide => Bromobenzene-2,3-dihydrodiol. Bromobenzene-2,3-oxide + H2O <=> Bromobenzene-2,3-dihydrodiol (R07072, EC 3.3.2.9). Catalysed by microsomal epoxide hydrolase: ephx1, 119033157, 119033158.
* Benzo[a]pyrene => Benzo[a]pyrene-4,5-oxide + Benzo[a]pyrene-9,10-oxide + Benzo[a]pyrene-7,8-oxide. Benzo[a]pyrene + NADPH + Oxygen + H+ <=> Benzo[a]pyrene-9,10-oxide + NADP+ + H2O (R07079, EC 1.14.14.1). Catalysed by cytochrome P450 family 1 subfamily B1: cyp1b1 (119034148).
* Benzo[a]pyrene-7,8-oxide => Benzo[a]pyrene-7,8-dihydrodiol. Benzo[a]pyrene-7,8-oxide + H2O <=> Benzo[a]pyrene-7,8-dihydrodiol (R07082, EC 3.3.2.9). Catalysed by microsomal epoxide hydrolase: ephx1, 119033157, 119033158.
* Benzo[a]pyrene-7,8-dihydrodiol => 7,8-Dihydro-7-hydroxy-8-S-glutathionyl-benzo[a]pyrene. Benzo[a]pyrene-7,8-dihydrodiol + Glutathione <=> 7,8-Dihydro-7-hydroxy-8-S-glutathionyl-benzo[a]pyrene + H2O (R07084, EC 2.5.1.18). Catalysed by glutathione S-transferase: mgst3b, mgst2, mgst3a, 119017088, 119017089, 119017090, 119017091, 119017093, 119017176, gstt2, gstt1a, 119022685, gstt1b, 119033454, 119033790, gsta.1; glutathione S-transferase kappa 1: 119006383.
* Benzo[a]pyrene-7,8-dihydrodiol => Benzo[a]pyrene-7,8-dihydrodiol-9,10-oxide. Benzo[a]pyrene-7,8-dihydrodiol + NADPH + Oxygen + H+ <=> Benzo[a]pyrene-7,8-dihydrodiol-9,10-oxide + NADP+ + H2O (R07085, EC 1.14.14.1). Catalysed by cytochrome P450 family 1 subfamily B1: cyp1b1.
* 9-Hydroxybenzo[a]pyrene => 9-Hydroxybenzo[a]pyrene-4,5-oxide. 9-Hydroxybenzo[a]pyrene + NADPH + Oxygen + H+ <=> 9-Hydroxybenzo[a]pyrene-4,5-oxide + NADP+ + H2O (R07087, EC 1.14.14.1). Catalysed by cytochrome P450 family 1 subfamily B1: cyp1b1.
* Benzo[a]pyrene-4,5-oxide => 4,5-Dihydro-4-hydroxy-5-S-glutathionyl-benzo[a]pyrene. Benzo[a]pyrene-4,5-oxide + Glutathione <=> 4,5-Dihydro-4-hydroxy-5-S-glutathionyl-benzo[a]pyrene (R07083, EC 2.5.1.18). Catalysed by glutathione S-transferase: mgst3b, mgst2, mgst3a, 119017088, 119017089, 119017090, 119017091, 119017093, 119017176, gstt2, gstt1a, 119022685, gstt1b, 119033454, 119033790, gsta.1; glutathione S-transferase kappa 1: 119006383.
* Benzo[a]pyrene => Benzo[a]pyrene-4,5-oxide + Benzo[a]pyrene-9,10-oxide + Benzo[a]pyrene-7,8-oxide. Benzo[a]pyrene + NADPH + Oxygen + H+ <=> Benzo[a]pyrene-7,8-oxide + NADP+ + H2O (R07080, EC 1.14.14.1). Catalysed by cytochrome P450 family 1 subfamily B1: cyp1b1.
* Benzo[a]pyrene => Benzo[a]pyrene-4,5-oxide + Benzo[a]pyrene-9,10-oxide + Benzo[a]pyrene-7,8-oxide. Benzo[a]pyrene + NADPH + Oxygen + H+ <=> Benzo[a]pyrene-4,5-oxide + NADP+ + H2O (R07081, EC 1.14.14.1). Catalysed by cytochrome P450 family 1 subfamily B1: cyp1b1.
* 2,2-Dichloroacetaldehyde => S-(2,2-Dichloro-1-hydroxy)ethyl glutathione. 2,2-Dichloroacetaldehyde + Glutathione <=> S-(2,2-Dichloro-1-hydroxy)ethyl glutathione (R07091, EC 2.5.1.18). Catalysed by glutathione S-transferase: mgst3b, mgst2, mgst3a, 119017088, 119017089, 119017090, 119017091, 119017093, 119017176, gstt2, gstt1a, 119022685, gstt1b, 119033454, 119033790, gsta.1; glutathione S-transferase kappa 1: 119006383.
* 1,1-Dichloroethylene epoxide => 2-(S-Glutathionyl)acetyl chloride. 1,1-Dichloroethylene epoxide + Glutathione <=> 2-(S-Glutathionyl)acetyl chloride + Hydrochloric acid (R07092, EC 2.5.1.18). Catalysed by glutathione S-transferase: mgst3b, mgst2, mgst3a, 119017088, 119017089, 119017090, 119017091, 119017093, 119017176, gstt2, gstt1a, 119022685, gstt1b, 119033454, 119033790, gsta.1; glutathione S-transferase kappa 1: 119006383.
* 2-(S-Glutathionyl)acetyl chloride => 2-(S-Glutathionyl)acetyl glutathione. 2-(S-Glutathionyl)acetyl chloride + Glutathione <=> 2-(S-Glutathionyl)acetyl glutathione + Hydrochloric acid (R07094, EC 2.5.1.18). Catalysed by glutathione S-transferase: mgst3b, mgst2, mgst3a, 119017088, 119017089, 119017090, 119017091, 119017093, 119017176, gstt2, gstt1a, 119022685, gstt1b, 119033454, 119033790, gsta.1; glutathione S-transferase kappa 1: 119006383.
* Chloroacetyl chloride => S-(2-Chloroacetyl)glutathione. Chloroacetyl chloride + Glutathione <=> S-(2-Chloroacetyl)glutathione + Hydrochloric acid (R07093, EC 2.5.1.18). Catalysed by glutathione S-transferase: mgst3b, mgst2, mgst3a, 119017088, 119017089, 119017090, 119017091, 119017093, 119017176, gstt2, gstt1a, 119022685, gstt1b, 119033454, 119033790, gsta.1; glutathione S-transferase kappa 1: 119006383.
* Chloral hydrate => Trichloroacetate. Chloral hydrate + NAD+ <=> Trichloroacetate + NADH + H+ (R07104, EC 1.2.1.5). Catalysed by aldehyde dehydrogenase (NAD(P)+): aldh3b1 (119013696), aldh3b4 (119018957).
* Chloral hydrate => Trichloroethanol. Chloral hydrate + NADH + H+ <=> Trichloroethanol + NAD+ + H2O (R07105, EC 1.1.1.1). Catalysed by S-(hydroxymethyl)glutathione dehydrogenase / alcohol dehydrogenase: 119007446, 119007447, 119034249, 119034250, 119034251.
* Trichloroethanol <=> Trichloroethanol glucuronide. Trichloroethanol + UDP-glucuronate <=> Trichloroethanol glucuronide + UDP (R07106, EC 2.4.1.17). Catalysed by glucuronosyltransferase: 119010305, 119011643, 119017620, 119017624, 119018062, 119018063, 119018064, 119018065, 119018071, 119019180, 119020093, 119020094, 119024971, 119025547, ugt5g1 (119027777), 119030572, 119030661, 119030705.
* Trichloroethene => S-(1,2-Dichlorovinyl)glutathione. Trichloroethene + Glutathione <=> S-(1,2-Dichlorovinyl)glutathione + Hydrochloric acid (R07100, EC 2.5.1.18). Catalysed by glutathione S-transferase: mgst3b, mgst2, mgst3a, 119017088, 119017089, 119017090, 119017091, 119017093, 119017176, gstt2, gstt1a, 119022685, gstt1b, 119033454, 119033790, gsta.1; glutathione S-transferase kappa 1: 119006383.
* 2-Bromoacetaldehyde => S-(Formylmethyl)glutathione. 2-Bromoacetaldehyde + Glutathione <=> S-(Formylmethyl)glutathione + Hydrobromic acid (R07116, EC 2.5.1.18). Catalysed by glutathione S-transferase: mgst3b, mgst2, mgst3a, 119017088, 119017089, 119017090, 119017091, 119017093, 119017176, gstt2, gstt1a, 119022685, gstt1b, 119033454, 119033790, gsta.1; glutathione S-transferase kappa 1: 119006383.
* 1,2-Dibromoethane => Glutathione episulfonium ion. 1,2-Dibromoethane + Glutathione + H+ <=> Glutathione episulfonium ion + 2 Hydrobromic acid (R07113, EC 2.5.1.18). Catalysed by glutathione S-transferase: mgst3b, mgst2, mgst3a, 119017088, 119017089, 119017090, 119017091, 119017093, 119017176, gstt2, gstt1a, 119022685, gstt1b, 119033454, 119033790, gsta.1; glutathione S-transferase kappa 1: 119006383.
* Aflatoxin B1-exo-8,9-epoxide => Aflatoxin B1exo-8,9-epoxide-GSH. Aflatoxin B1-exo-8,9-epoxide + Glutathione <=> Aflatoxin B1exo-8,9-epoxide-GSH (R09409, EC 2.5.1.18). Catalysed by glutathione S-transferase: mgst3b, mgst2, mgst3a, 119017088, 119017089, 119017090, 119017091, 119017093, 119017176, gstt2, gstt1a, 119022685, gstt1b, 119033454, 119033790, gsta.1; glutathione S-transferase kappa 1: 119006383.
* Aflatoxin B1-exo-8,9-epoxide => Aflatoxin B1 diol. Aflatoxin B1-exo-8,9-epoxide + H2O <=> Aflatoxin B1 diol (R09410, EC 3.3.2.9). Catalysed by microsomal epoxide hydrolase: ephx1, 119033157, 119033158.
* Aflatoxin B1 dialdehyde <=> 1,2,3,4-Tetrahydro-alpha,7-dihydroxy-beta-(hydroxymethyl)-9-methoxy-3,4-dioxocyclopenta[c][1]benzopyran-6-propanal (R09412). Catalysed by aflatoxin B1 aldehyde reductase: akr7a3 (119021140).
* 1,2,3,4-Tetrahydro-alpha,7-dihydroxy-beta-(hydroxymethyl)-9-methoxy-3,4-dioxocyclopenta[c][1]benzopyran-6-propanal <=> 6-[2,3-Dihydroxy-1-(hydroxymethyl)propyl]-1,2-dihydro-7-hydroxy-9-methoxy-cyclopenta[c][1]benzopyran-3,4-dione (R09414). Catalysed by aflatoxin B1 aldehyde reductase: akr7a3.
* Aflatoxin B1 dialdehyde <=> alpha-(1,2-Dihydroxyethyl)-1,2,3,4-tetrahydro-7-hydroxy-9-methoxy-3,4-dioxocyclopenta[c][1]benzopyran-6-acetaldehyde (R09413). Catalysed by aflatoxin B1 aldehyde reductase: akr7a3.
* alpha-(1,2-Dihydroxyethyl)-1,2,3,4-tetrahydro-7-hydroxy-9-methoxy-3,4-dioxocyclopenta[c][1]benzopyran-6-acetaldehyde <=> 6-[2,3-Dihydroxy-1-(hydroxymethyl)propyl]-1,2-dihydro-7-hydroxy-9-methoxy-cyclopenta[c][1]benzopyran-3,4-dione (R09415). Catalysed by aflatoxin B1 aldehyde reductase: akr7a3.
* 7,12-Dimethylbenz[a]anthracene => 1a,11b-Dihydro-4,9-dimethylbenz[a]anthra[3,4-b]oxirene. 7,12-Dimethylbenz[a]anthracene + Oxygen + NADPH + H+ <=> 1a,11b-Dihydro-4,9-dimethylbenz[a]anthra[3,4-b]oxirene + H2O + NADP+ (R09416, EC 1.14.14.1). Catalysed by cytochrome P450 family 1 subfamily B1: cyp1b1.
* 1a,11b-Dihydro-4,9-dimethylbenz[a]anthra[3,4-b]oxirene => trans-3,4-Dihydro-3,4-dihydroxy-7,12-dimethylbenz[a]anthracene. 1a,11b-Dihydro-4,9-dimethylbenz[a]anthra[3,4-b]oxirene + H2O <=> trans-3,4-Dihydro-3,4-dihydroxy-7,12-dimethylbenz[a]anthracene (R09417, EC 3.3.2.9). Catalysed by microsomal epoxide hydrolase: ephx1, 119033157, 119033158.
* trans-3,4-Dihydro-3,4-dihydroxy-7,12-dimethylbenz[a]anthracene => (1aalpha,2beta,3alpha,11calpha)-1a,2,3,11c-Tetrahydro-6,11-dimethylbenzo[6,7]phenanthro[3,4-b]oxirene-2,3-diol. trans-3,4-Dihydro-3,4-dihydroxy-7,12-dimethylbenz[a]anthracene + Oxygen + NADPH + H+ <=> (1aalpha,2beta,3alpha,11calpha)-1a,2,3,11c-Tetrahydro-6,11-dimethylbenzo[6,7]phenanthro[3,4-b]oxirene-2,3-diol + H2O + NADP+ (R09418, EC 1.14.14.1). Catalysed by cytochrome P450 family 1 subfamily B1: cyp1b1.
* 4-(N-Nitrosomethylamino)-1-(3-pyridyl)-1-butanone => 4-(Methylnitrosamino)-1-(3-pyridyl)-1-butanol. 4-(N-Nitrosomethylamino)-1-(3-pyridyl)-1-butanone + NADPH + H+ <=> 4-(Methylnitrosamino)-1-(3-pyridyl)-1-butanol + NADP+ (R09420, EC 1.1.1.146, 1.1.1.184). Catalysed by carbonyl reductase 1: cbr1 (119033818); corticosteroid 11-beta-dehydrogenase isozyme 1: hsd11b1la (119028536).
* Links 4-(Methylnitrosamino)-1-(3-pyridyl)-1-butanol and 4-(Methylnitrosamino)-1-(3-pyridyl)-1-butanol glucuronide. 4-(Methylnitrosamino)-1-(3-pyridyl)-1-butanol + UDP-glucuronate <=> 4-(Methylnitrosamino)-1-(3-pyridyl)-1-butanol glucuronide + UDP (R09426, EC 2.4.1.17). Catalysed by glucuronosyltransferase: 119010305, 119011643, 119017620, 119017624, 119018062, 119018063, 119018064, 119018065, 119018071, 119019180, 119020093, 119020094, 119024971, 119025547, ugt5g1, 119030572, 119030661, 119030705.
* Links 4-(Methylnitrosamino)-1-(3-pyridyl)-1-butanol and NNAL-N-glucuronide. 4-(Methylnitrosamino)-1-(3-pyridyl)-1-butanol + UDP-glucuronate <=> NNAL-N-glucuronide + UDP (R09427, EC 2.4.1.17). Catalysed by glucuronosyltransferase: 119010305, 119011643, 119017620, 119017624, 119018062, 119018063, 119018064, 119018065, 119018071, 119019180, 119020093, 119020094, 119024971, 119025547, ugt5g1, 119030572, 119030661, 119030705.
* 7,12-Dimethylbenz[a]anthracene => 7,12-Dimethylbenz[a]anthracene 5,6-oxide. 7,12-Dimethylbenz[a]anthracene + Oxygen + NADPH + H+ <=> 7,12-Dimethylbenz[a]anthracene 5,6-oxide + H2O + NADP+ (R09442, EC 1.14.14.1). Catalysed by cytochrome P450 family 1 subfamily B1: cyp1b1.
* 7,12-Dimethylbenz[a]anthracene 5,6-oxide => trans-5,6-Dihydro-5,6-dihydroxy-7,12-dimethylbenz[a]anthracene. 7,12-Dimethylbenz[a]anthracene 5,6-oxide + H2O <=> trans-5,6-Dihydro-5,6-dihydroxy-7,12-dimethylbenz[a]anthracene (R09443, EC 3.3.2.9). Catalysed by microsomal epoxide hydrolase: ephx1, 119033157, 119033158.
